Protein modification > targeting peptide maturation
Oryza sativa Japonica Group, MapMan bin assignment (MapMan store resource 541)

Identifier: 18.11
Parent bin: Protein modification
Child terms with annotated genes: Protein modification > targeting peptide maturation > endomembrane system (21); Protein modification > targeting peptide maturation > mitochondrion (15); Protein modification > targeting peptide maturation > plastid (11)

Protein modification > targeting peptide maturation > endomembrane system (21):
LOC4324173, LOC4324260, LOC4324348, LOC4325239, LOC4325792, LOC4328088, LOC4328988, LOC4329702, LOC4330658, LOC4331193, LOC4335967, LOC4338334, LOC4338901, LOC4340224, LOC4340738, LOC4342150, LOC4347817, LOC4348538, LOC4350402, LOC4352133, LOC9272037

Protein modification > targeting peptide maturation > mitochondrion (15):
LOC4339368 LOC4328771 LOC4332040 LOC4327300 LOC4324473 LOC9271486 LOC4352534 LOC4341884 LOC4327198 LOC4335047 LOC4350939 LOC4336195 LOC4325930 LOC4352004 LOC4330808

Protein modification > targeting peptide maturation > plastid (11):
LOC4325486, LOC4327866, LOC4328965, LOC4333316, LOC4334387, LOC4340883, LOC4341569, LOC4347239, LOC_Os02g32960, LOC_Os03g55640, LOC_Os07g48440
